Gut microbiome atlas model msp_0737: Purine metabolism
Organism: unclassified Clostridiales Family XIII. Incertae Sedis (metagenomic species pangenome msp_0737)
46 reactions.
The model file names no subsystems; reactions are grouped by the subsystem or pathway that their identifiers have in BiGG, VMH, KEGG or MetaCyc, so a group may be only a fragment of its pathway.

1. ATP phosphohydrolase (protein-secreting), EC 3.6.1.3, 3.6.1.5, 3.6.1.8, 3.6.1.15, 3.6.3.1, 3.6.3.2, 3.6.3.3, 3.6.3.4, 3.6.3.5, 3.6.3.6, 3.6.3.7, 3.6.3.8, 3.6.3.9, 3.6.3.10, 3.6.3.11, 3.6.3.12, 3.6.3.14, 3.6.3.15, 3.6.3.16, 3.6.3.17, 3.6.3.18, 3.6.3.19, 3.6.3.20, 3.6.3.21, 3.6.3.22, 3.6.3.23, 3.6.3.24, 3.6.3.25, 3.6.3.26, 3.6.3.27, 3.6.3.28, 3.6.3.29, 3.6.3.30, 3.6.3.31, 3.6.3.32, 3.6.3.33, 3.6.3.34, 3.6.3.35, 3.6.3.36, 3.6.3.37, 3.6.3.38, 3.6.3.39, 3.6.3.40, 3.6.3.41, 3.6.3.42, 3.6.3.43, 3.6.3.44, 3.6.3.46, 3.6.3.47, 3.6.3.48, 3.6.3.49, 3.6.3.50, 3.6.3.51, 3.6.3.52, 3.6.3.53, 3.6.4.1, 3.6.4.2, 3.6.4.3, 3.6.4.4, 3.6.4.5, 3.6.4.6, 3.6.4.7, 3.6.4.8, 3.6.4.9, 3.6.4.10, 3.6.4.11, 3.6.1.-
   H2O + ATP -> ADP + Phosphate + H+  (cytosol)

2. ATP pyrophosphate-lyase (cyclizing), EC 4.6.1.1
   ATP -> PPi + cAMP  (cytosol)

3. Adenosine 5'-monophosphate phosphohydrolase, EC 3.1.3.5, 3.1.3.5
   H2O + AMP -> Phosphate + H+ + Adenosine  (cytosol)

4. Adenosine:orthophosphate ribosyltransferase, EC 2.4.2.1
   Phosphate + H+ + Adenosine <-> Adenine + Ribose 1-phosphate  (cytosol)

5. AMP:pyrophosphate phosphoribosyltransferase, EC 2.4.2.7, 2.4.2.8
   PRPP + Adenine -> PPi + AMP  (cytosol)

6. Deoxyadenosine:orthophosphate ribosyltransferase, EC 2.4.2.1, 2.4.2.4
   Phosphate + H+ + Deoxyadenosine <-> Adenine + deoxyribose-1-phosphate  (cytosol)

7. Deoxyguanosine:orthophosphate ribosyltransferase, EC 2.4.2.1, 2.4.2.4
   Phosphate + H+ + Deoxyguanosine <-> Guanine + deoxyribose-1-phosphate  (cytosol)

8. GMP:pyrophosphate phosphoribosyltransferase, EC 2.4.2.7, 2.4.2.8, 2.4.2.22
   PRPP + Guanine -> PPi + GMP  (cytosol)

9. ATP:(d)GMP phosphotransferase, EC 2.7.4.8
   ATP + GMP <-> ADP + GDP  (cytosol)

10. Guanosine 5'-monophosphate phosphohydrolase, EC 3.1.3.5, 3.1.3.5
   H2O + GMP -> Phosphate + H+ + Guanosine  (cytosol)

11. guanosine:orthophosphate ribosyltransferase, EC 2.4.2.1, 2.4.2.15
   Phosphate + H+ + Guanosine <-> Guanine + Ribose 1-phosphate  (cytosol)

12. inosine:orthophosphate ribosyltransferase, EC 2.4.2.1, 2.4.2.15
   Phosphate + H+ + Inosine <-> HYXN + Ribose 1-phosphate  (cytosol)

13. IMP:pyrophosphate phosphoribosyltransferase, EC 2.4.2.8
   PRPP + HYXN -> PPi + IMP  (cytosol)

14. Inosine 5'-monophosphate phosphohydrolase, EC 3.1.3.5, 3.1.3.5
   H2O + IMP -> Phosphate + H+ + Inosine  (cytosol)

15. IMP 1,2-hydrolase (decyclizing), EC 3.5.4.10
   H2O + IMP <-> FAICAR  (cytosol)

16. IMP:NAD+ oxidoreductase, EC 1.1.1.205
   H2O + NAD + IMP <-> NADH + H+ + XMP  (cytosol)

17. Xanthosine-5'-phosphate:ammonia ligase (AMP-forming), EC 6.3.4.1, 6.3.5.2
   ATP + NH3 + XMP <-> PPi + AMP + H+ + GMP  (cytosol)

18. Xanthosine-5'-phosphate:L-glutamine amido-ligase (AMP-forming), EC 6.3.5.2
   H2O + ATP + L-Glutamine + XMP -> PPi + AMP + L-Glutamate + H+ + GMP  (cytosol)

19. Xanthosine 5'-phosphate phosphohydrolase, EC 3.1.3.5, 3.1.3.5
   H2O + XMP -> Phosphate + H+ + Xanthosine  (cytosol)

20. Xanthosine:orthophosphate ribosyltransferase, EC 2.4.2.1
   Phosphate + H+ + Xanthosine <-> XAN + Ribose 1-phosphate  (cytosol)

21. XMP:pyrophosphate phosphoribosyltransferase, EC 2.4.2.22, 2.4.2.8
   PRPP + XAN -> PPi + XMP  (cytosol)

22. Deoxyinosine:orthophosphate ribosyltransferase, EC 2.4.2.1, 2.4.2.4
   Phosphate + H+ + Deoxyinosine <-> HYXN + deoxyribose-1-phosphate  (cytosol)

23. ATP:GTP 3'-pyrophosphotransferase, EC 2.7.6.5
   ATP + GTP -> AMP + Guanosine 5'-triphosphate,3'-diphosphate  (cytosol)

24. GTP:pyruvate O2-phosphotransferase, EC 2.7.1.40
   GDP + Phosphoenolpyruvate -> Pyruvate + GTP  (cytosol)

25. GTP pyrophosphate-lyase (cyclizing), EC 4.6.1.1, 4.6.1.2
   GTP -> PPi + cGMP  (cytosol)

26. ADPribose ribophosphohydrolase, EC 3.6.1.13
   H2O + ADPribose -> AMP + ribose-5-phosphate  (cytosol)

27. 5-Phosphoribosylamine:pyrophosphate phosphoribosyltransferase, EC 2.4.2.14
   H2O + L-Glutamine + PRPP -> PPi + L-Glutamate + 5-Phosphoribosylamine  (cytosol)

28. 5-Phospho-D-ribosylamine:glycine ligase (ADP-forming), EC 6.3.4.13
   ATP + Glycine + 5-Phosphoribosylamine -> ADP + Phosphate + H+ + GAR  (cytosol)

29. 10-Formyltetrahydrofolate:5'-phosphoribosylglycinamide, EC 2.1.2.2
   10-Formyltetrahydrofolate + GAR -> H+ + Tetrahydrofolate + N-Formyl-GAR  (cytosol)

30. 5'-Phosphoribosylformylglycinamide:L-glutamine amido-ligase, EC 6.3.5.3
   H2O + ATP + L-Glutamine + N-Formyl-GAR -> ADP + Phosphate + L-Glutamate + H+ + 5'-Phosphoribosylformylglycinamidine  (cytosol)

31. 2-(Formamido)-N1-(5-phosphoribosyl)acetamidine cyclo-ligase, EC 6.3.3.1
   ATP + 5'-Phosphoribosylformylglycinamidine <-> ADP + Phosphate + H+ + AIR  (cytosol)

32. N6-(1,2-Dicarboxyethyl)AMP AMP-lyase, EC 4.3.2.2
   Adenylosuccinate <-> AMP + Fumarate  (cytosol)

33. 1-(5'-Phosphoribosyl)-5-amino-4-(N-succinocarboxamide)-imidazole, EC 4.3.2.2
   SAICAR <-> Fumarate + AICAR  (cytosol)

34. 10-Formyltetrahydrofolate:5'-phosphoribosyl-5-amino-4-, EC 2.1.2.3
   10-Formyltetrahydrofolate + AICAR -> Tetrahydrofolate + FAICAR  (cytosol)

35. 2'-Deoxyguanosine 5'-monophosphate phosphohydrolase, EC 3.1.3.5, 3.1.3.5
   H2O + dGMP -> Phosphate + H+ + Deoxyguanosine  (cytosol)

36. dGTP triphosphohydrolase, EC 3.1.5.1
   H+ + Deoxyguanosine + Triphosphate -> H2O + dGTP  (cytosol)

37. allantoate amidinohydrolase (decarboxylating), EC 3.5.3.9
   H2O + 2 H+ + Allantoate -> CO2 + NH3 + Ureidoglycine  (cytosol)

38. 2',3'-Cyclic AMP 3'-nucleotidohydrolase, EC 3.1.4.16
   H2O + 2',3'-Cyclic AMP -> 3'-AMP  (cytosol)

39. 3'-Adenosine monophosphate phosphohydrolase, EC 3.1.3.6
   H2O + 3'-AMP -> Phosphate + H+ + Adenosine  (cytosol)

40. (S)(+)-Allantoin racemase, EC 5.1.99.3
   Allantoin <-> (R)-Allantoin  (cytosol)

41. 1-(5'-Phosphoribosyl)-5-amino-4-imidazolecarboxamide:pyrophosphate, EC 2.4.2.7
   PRPP + 5-Amino-4-imidazolecarboxyamide -> PPi + AICAR  (cytosol)

42. 2',3'-Cyclic GMP 3'-nucleotidohydrolase, EC 3.1.4.16
   H2O + 2',3'-Cyclic GMP -> Gp  (cytosol)

43. Guanosine 3'-phosphate phosphohydrolase, EC 3.1.3.6
   H2O + Gp -> Phosphate + H+ + Guanosine  (cytosol)

44. Ribonucleotide reductase: GDP, EC 1.17.4.1
   GDP + trdrd -> H2O + dGDP + trdox  (cytosol)

45. dATP:pyruvate O2-phosphotransferase, EC 2.7.1.40
   Phosphoenolpyruvate + dGDP -> Pyruvate + dGTP  (cytosol)

46. Ribonucleotide reductase: GTP, EC 1.17.4.2
   GTP + trdrd -> H2O + dGTP + trdox  (cytosol)